Organism: Rubripirellula amarantea. Proteins placed by automatic annotation (unreviewed entries).

Sub-pathway: isopentenyl diphosphate from 1-deoxy-D-xylulose 5-phosphate
Step 1 of 6: 1-deoxy-D-xylulose-5-phosphate reductoisomerase (EC 1.1.1.267). Genes: dxr (Pla22_19350, A0A5C5WWD1)
  2-C-methyl-D-erythritol 4-phosphate + NADP(+) = 1-deoxy-D-xylulose 5-phosphate + NADPH + H(+) [RHEA:13717]
Step 2 of 6: 2-C-methyl-D-erythritol 4-phosphate cytidylyltransferase (EC 2.7.7.60). Genes: ispD (Pla22_18160, A0A5C5WVL7)
  2-C-methyl-D-erythritol 4-phosphate + CTP + H(+) = 4-CDP-2-C-methyl-D-erythritol + diphosphate [RHEA:13429]
Step 3 of 6: 4-(cytidine 5'-diphospho)-2-C-methyl-D-erythritol kinase (EC 2.7.1.148). Genes: ispE (Pla22_44420, A0A5C5WGL2)
  4-CDP-2-C-methyl-D-erythritol + ATP = 4-CDP-2-C-methyl-D-erythritol 2-phosphate + ADP + H(+) [RHEA:18437]
Step 4 of 6: 2-C-methyl-D-erythritol 2,4-cyclodiphosphate synthase (EC 4.6.1.12). Genes: ispF (Pla22_06040, A0A5C5WQB6)
  4-CDP-2-C-methyl-D-erythritol 2-phosphate = 2-C-methyl-D-erythritol 2,4-cyclic diphosphate + CMP [RHEA:23864]
Step 5 of 6: (E)-4-hydroxy-3-methylbut-2-enyl-diphosphate synthase (flavodoxin) (EC 1.17.7.3). Genes: ispG (Pla22_39720, A0A5C5WLZ9)
  (2E)-4-hydroxy-3-methylbut-2-enyl diphosphate + oxidized [flavodoxin] + H2O + 2 H(+) = 2-C-methyl-D-erythritol 2,4-cyclic diphosphate + reduced [flavodoxin] [RHEA:43604]
Step 6 of 6: 4-hydroxy-3-methylbut-2-enyl diphosphate reductase (EC 1.17.7.4). Genes: ispH (Pla22_07150, A0A5C5WRC6)
  isopentenyl diphosphate + 2 oxidized [2Fe-2S]-[ferredoxin] + H2O = (2E)-4-hydroxy-3-methylbut-2-enyl diphosphate + 2 reduced [2Fe-2S]-[ferredoxin] + 2 H(+) [RHEA:24488]
  dimethylallyl diphosphate + 2 oxidized [2Fe-2S]-[ferredoxin] + H2O = (2E)-4-hydroxy-3-methylbut-2-enyl diphosphate + 2 reduced [2Fe-2S]-[ferredoxin] + 2 H(+) [RHEA:24825]

Pathway: isopentenyl diphosphate biosynthesis via DXP pathway (isoprenoid biosynthesis) in Rubripirellula amarantea.
